2730922.3 (emmamglass/ProbioticsAndWomensHealth): Lipopolysaccharide biosynthesis
Organism: Acinetobacter geminorum
12 reactions and 17 genes.
The model file names no subsystems; reactions are grouped by the subsystem or pathway that their identifiers have in BiGG, VMH, KEGG or MetaCyc, so a group may be only a fragment of its pathway.
The model names genes by KEGG entries, such as acc:BDGL_001378. These are probably homologs, not this organism's own genes.

1. 2-Dehydro-3-deoxy-D-octonate-8-phosphate, EC 2.5.1.55, 4.1.2.16
   H2O + Phosphoenolpyruvate + D-Arabinose5-phosphate => 3-Deoxy-D-manno-octulosonate8-phosphate + Phosphate  (cytosol)
   Genes: acc:BDGL_001378

2. 3-Deoxy-Manno-Octulosonate-8-Phosphatase, EC 3.1.3.45
   H2O + 3-Deoxy-D-manno-octulosonate8-phosphate => Phosphate + KDO  (cytosol)
   Genes: acc:BDGL_000522

3. CTP:3-deoxy-D-manno-octulosonate cytidylyltransferase, EC 2.7.7.38
   KDO + CTP => CMP-KDO + PPi + H+  (cytosol)
   Genes: lyj:FKV23_08795 or abm:ABSDF1724

4. Cmp-3-Deoxy-D-Manno-Oct-2-Ulosonate:(Kdo)-Lipid Iva 3-Deoxy-D-Manno-Oct-2-Ulosonate Transferase, EC 2.4.99.13
   CMP-KDO + KDO-lipid IV(A) <=> kdo2-lipid iva + CMP + H+  (cytosol)
   Genes: acal:BUM88_18740

5. LAUROYLACYLTRAN-RXN, EC 2.3.1.-, 2.3.1.241
   kdo2-lipid iva + Dodecanoyl-ACP <=> Lauroyl-KDO2-lipid IV(A) + ACP  (cytosol)
   Genes: acc:BDGL_000494 or acc:BDGL_002046 or acc:BDGL_003343

6. (3R)-3-Hydroxymyristoyl-[Acyl-Carrier Protein]:Udp-3-O-[(3R)-3-Hydroxymyristoyl]-Alpha-D-Glucosamine N-Acetyltransferase, EC 2.3.1.191
   UDP-2,3-bis(3-hydroxytetradecanoyl)glucosamine + ACP <=> UDP-3-O-(beta-hydroxymyristoyl)-D-glucosamine + HMA  (cytosol)
   Genes: lgt:E4T54_06310 or acw:A0J50_07330

7. LpxC deacetylase, EC 3.5.1.108
   UDP-3-O-(beta-hydroxymyristoyl)-N-acetylglucosamine + H2O <=> Acetate + UDP-3-O-(beta-hydroxymyristoyl)-D-glucosamine  (cytosol)
   Genes: acc:BDGL_002797

8. (R)-3-Hydroxytetradecanoly-[Acyl-Carrier-Protein]:Udp-N-Acetyl-Glucosamine 3-O-(3-Hydroxytetradecanoyl)Transferase, EC 2.3.1.129
   UDP-N-acetylglucosamine + H+ + HMA <=> UDP-3-O-(beta-hydroxymyristoyl)-N-acetylglucosamine + ACP  (cytosol)
   Genes: alc:OTEC02_07615

9. Cmp-3-Deoxy-D-Manno-Oct-2-Ulosonate:Lipid Iva 3-Deoxy-D-Manno-Oct-2-Ulosonate Transferase, EC 2.4.99.12
   Lipid IV(A) + CMP-KDO <=> KDO-lipid IV(A) + CMP + H+  (cytosol)
   Genes: acal:BUM88_18740

10. Udp-2,3-Diacylglucosamine Pyrophosphatase, EC 3.6.1.54
   H2O + UDP-2,3-bis(3-hydroxytetradecanoyl)glucosamine => Lipid X + 2 H+ + UMP  (cytosol)
   Genes: acc:BDGL_001595

11. Udp-2,3-Bis(3-Hydroxytetradecanoyl)Glucosamine:2,3-Bis-(3-Hydroxytetradecanoyl)-Alpha-D-Glucosaminyl-1-Phosphate 2,3-Bis(3-Hydroxytetradecanoyl)-Glucosaminyltransferase, EC 2.4.1.182
   UDP-2,3-bis(3-hydroxytetradecanoyl)glucosamine + Lipid X <=> Lipid A disaccharide + UDP  (cytosol)
   Genes: aby:ABAYE1983 or bacc:BRDCF_p905

12. Lipid-A 4'-Kinase, EC 2.7.1.130
   Lipid A disaccharide + ATP <=> ADP + H+ + Lipid IV(A)  (cytosol)
   Genes: abc:ACICU_01603 or paeu:BN889_03330

Genes: acal:BUM88_18740, lgt:E4T54_06310, acw:A0J50_07330, acc:BDGL_001378, acc:BDGL_000494, acc:BDGL_002046, acc:BDGL_003343, abc:ACICU_01603, paeu:BN889_03330, acc:BDGL_001595, acc:BDGL_002797, lyj:FKV23_08795, abm:ABSDF1724, acc:BDGL_000522, aby:ABAYE1983, bacc:BRDCF_p905, alc:OTEC02_07615